Organism: Spirosoma aureum. Proteins placed by automatic annotation (unreviewed entries).

Sub-pathway: glutaryl-CoA from L-lysine
Step 6 of 6: dihydrolipoyllysine-residue succinyltransferase (EC 2.3.1.61). Genes: odhB (G8759_26920, A0A6G9AUK5)
  N(6)-[(R)-dihydrolipoyl]-L-lysyl-[protein] + succinyl-CoA = N(6)-[(R)-S(8)-succinyldihydrolipoyl]-L-lysyl-[protein] + CoA [RHEA:15213]

Pathway: L-lysine degradation via saccharopine pathway (amino-acid degradation) in Spirosoma aureum.
